Organism: Eucalyptus grandis
Source: MapMan bin assignment (PLAZA 5.0)

Genes assigned to this bin (1):
- LOC104422642 (nuclear pore complex protein GP210)

MapMan bin: Protein translocation > nucleus > nucleocytoplasmic transport > nuclear pore complex (NPC) > transmembrane ring > nucleoporin (GP210)
Identifier: 23.5.1.1.4.1
Parent bin: Protein translocation > nucleus > nucleocytoplasmic transport > nuclear pore complex (NPC) > transmembrane ring
